L-tryptophan degradation via kynurenine pathway in Nocardia ninae NBRC 108245

Class: Amino-acid degradation. Proteins placed by automatic annotation (unreviewed entries).

Sub-pathway: L-kynurenine from L-tryptophan
Step 1 of 2: tryptophan 2,3-dioxygenase (EC 1.13.11.11). Genes: kynA (NN4_52130, A0A511MJ90)
  L-tryptophan + O2 = N-formyl-L-kynurenine [RHEA:24536]
